EMBL GEMs Macrococcus canis KM45013: Transport, Inner Membrane
Organism: Macrococcus canis KM45013
68 reactions and 21 genes.
The model file names no subsystems; reactions are grouped by the subsystem or pathway that their identifiers have in BiGG, VMH, KEGG or MetaCyc, so a group may be only a fragment of its pathway.

- 1,2-Diacyl-sn-glycerol (didodecanoyl, n-C12:0) [periplasm] → 1,2-Diacyl-sn-glycerol (didodecanoyl, n-C12:0) [cytosol]. 1,2 diacylglycerol transport via flipping (periplasm to cytoplasm, n-C12:0), no gene assigned.
- 1,2-Diacyl-sn-glycerol (ditetradecanoyl, n-C14:0) [periplasm] → 1,2-Diacyl-sn-glycerol (ditetradecanoyl, n-C14:0) [cytosol]. 1,2 diacylglycerol transport via flipping (periplasm to cytoplasm, n-C14:0), no gene assigned.
- 1,2-Diacyl-sn-glycerol (ditetradec-7-enoyl, n-C14:1) [periplasm] → 1,2-Diacyl-sn-glycerol (ditetradec-7-enoyl, n-C14:1) [cytosol]. 1,2 diacylglycerol transport via flipping (periplasm to cytoplasm, n-C14:1), no gene assigned.
- 1,2-Diacyl-sn-glycerol (dihexadec-9-enoyl, n-C16:1) [periplasm] → 1,2-Diacyl-sn-glycerol (dihexadec-9-enoyl, n-C16:1) [cytosol]. 1,2 diacylglycerol transport via flipping (periplasm to cytoplasm, n-C16:1), no gene assigned.
- 1,2-Diacyl-sn-glycerol (dioctadecanoyl, n-C18:0) [periplasm] → 1,2-Diacyl-sn-glycerol (dioctadecanoyl, n-C18:0) [cytosol]. 1,2 diacylglycerol transport via flipping (periplasm to cytoplasm, n-C18:0), no gene assigned.
- 1,2-Diacyl-sn-glycerol (dioctadec-11-enoyl, n-C18:1) [periplasm] → 1,2-Diacyl-sn-glycerol (dioctadec-11-enoyl, n-C18:1) [cytosol]. 1,2 diacylglycerol transport via flipping (periplasm to cytoplasm, n-C18:1), no gene assigned.
- 2-Acyl-sn-glycero-3-phosphoethanolamine (n-C12:0) [periplasm] → 2-Acyl-sn-glycero-3-phosphoethanolamine (n-C12:0) [cytosol]. 2-Acyl-sn-glycero-3-phosphoethanolamine (n-C12:0) transporter via facilitated diffusion (periplasm), no gene assigned.
- 2-Acyl-sn-glycero-3-phosphoethanolamine (n-C14:0) [periplasm] → 2-Acyl-sn-glycero-3-phosphoethanolamine (n-C14:0) [cytosol]. 2-Acyl-sn-glycero-3-phosphoethanolamine (n-C14:0) transporter via facilitated diffusion (periplasm), no gene assigned.
- 2-Acyl-sn-glycero-3-phosphoethanolamine (n-C14:1) [periplasm] → 2-Acyl-sn-glycero-3-phosphoethanolamine (n-C14:1) [cytosol]. 2-Acyl-sn-glycero-3-phosphoethanolamine (n-C14:1) transporter via facilitated diffusion (periplasm), no gene assigned.
- 2-Acyl-sn-glycero-3-phosphoethanolamine (n-C16:0) [periplasm] → 2-Acyl-sn-glycero-3-phosphoethanolamine (n-C16:0) [cytosol]. 2-Acyl-sn-glycero-3-phosphoethanolamine (n-C16:0) transporter via facilitated diffusion (periplasm), no gene assigned.
- 2-Acyl-sn-glycero-3-phosphoethanolamine (n-C16:1) [periplasm] → 2-Acyl-sn-glycero-3-phosphoethanolamine (n-C16:1) [cytosol]. 2-Acyl-sn-glycero-3-phosphoethanolamine (n-C16:1) transporter via facilitated diffusion (periplasm), no gene assigned.
- 2-Acyl-sn-glycero-3-phosphoethanolamine (n-C18:0) [periplasm] → 2-Acyl-sn-glycero-3-phosphoethanolamine (n-C18:0) [cytosol]. 2-Acyl-sn-glycero-3-phosphoethanolamine (n-C18:0) transporter via facilitated diffusion (periplasm), no gene assigned.
- 2-Acyl-sn-glycero-3-phosphoglycerol (n-C12:0) [periplasm] → 2-Acyl-sn-glycero-3-phosphoglycerol (n-C12:0) [cytosol]. 2-Acyl-sn-glycero-3-phosphoglycerol (n-C12:0) transporter via facilitated diffusion (periplasm), no gene assigned.
- 2-Acyl-sn-glycero-3-phosphoglycerol (n-C14:0) [periplasm] → 2-Acyl-sn-glycero-3-phosphoglycerol (n-C14:0) [cytosol]. 2-Acyl-sn-glycero-3-phosphoglycerol (n-C14:0) transporter via facilitated diffusion (periplasm), no gene assigned.
- 2-Acyl-sn-glycero-3-phosphoglycerol (n-C14:1) [periplasm] → 2-Acyl-sn-glycero-3-phosphoglycerol (n-C14:1) [cytosol]. 2-Acyl-sn-glycero-3-phosphoglycerol (n-C14:1) transporter via facilitated diffusion (periplasm), no gene assigned.
- 2-Acyl-sn-glycero-3-phosphoglycerol (n-C16:1) [periplasm] → 2-Acyl-sn-glycero-3-phosphoglycerol (n-C16:1) [cytosol]. 2-Acyl-sn-glycero-3-phosphoglycerol (n-C16:1) transporter via facilitated diffusion (periplasm), no gene assigned.
- 2-Acyl-sn-glycero-3-phosphoglycerol (n-C18:1) [periplasm] → 2-Acyl-sn-glycero-3-phosphoglycerol (n-C18:1) [cytosol]. 2-Acyl-sn-glycero-3-phosphoglycerol (n-C18:1) transporter via facilitated diffusion (periplasm), no gene assigned.
- H+ [periplasm] + 2-Dehydro-D-gluconate [periplasm] → H+ [cytosol] + 2-Dehydro-D-gluconate [cytosol]. 2DHGLCNkt tpp, no gene assigned.
- H+ [periplasm] + 4-Hydroxyphenylacetate [periplasm] → H+ [cytosol] + 4-Hydroxyphenylacetate [cytosol]. 4 hydroxyphenylacetate transport in via proton symport periplasm, encoded by WP_086043675.1.
- L-Alanine [periplasm] + H+ [periplasm] → L-Alanine [cytosol] + H+ [cytosol]. L-alanine transport in via proton symport (periplasm), encoded by MCCS_RS00875 [WP_086041565_1].
- Beta-Alanine [periplasm] + H+ [periplasm] → Beta-Alanine [cytosol] + H+ [cytosol]. Beta-alanine transport in via proton symport (periplasm), encoded by MCCS_RS00875 [WP_086041565_1].
- L-Carnitine [periplasm] + H+ [periplasm] ⇌ L-Carnitine [cytosol] + H+ [cytosol]. L-carnitine outward transport (H+ antiport), no gene assigned.
- D-Alanine [periplasm] + H+ [periplasm] → D-Alanine [cytosol] + H+ [cytosol]. D-alanine transport in via proton symport (periplasm), encoded by MCCS_RS00875 [WP_086041565_1].
- H+ [periplasm] + D-Serine [periplasm] → H+ [cytosol] + D-Serine [cytosol]. D-serine transport in via proton symport (periplasm), encoded by MCCS_RS00875 [WP_086041565_1].
- 2 Phosphate [cytosol] + D-Fructose 6-phosphate [periplasm] → D-Fructose 6-phosphate [cytosol] + 2 Phosphate [periplasm]. Fructose-6-phosphate transport via phosphate antiport (periplasm), encoded by uhpT [WP_086041861_1].
- Formaldehyde [periplasm] ⇌ Formaldehyde [cytosol]. Formaldehyde transport via diffusion (periplasm), spontaneous (no gene).
- GTP [cytosol] + H2O [cytosol] + Fe3+ [periplasm] → Fe3+ [cytosol] + GDP [cytosol] + H+ [cytosol] + Phosphate [cytosol]. Iron (III) transport via ABC system (GTP) (periplasm), encoded by ylqF [WP_086042370_1].
- 2 Phosphate [cytosol] + D-Glucose 6-phosphate [periplasm] → D-Glucose 6-phosphate [cytosol] + 2 Phosphate [periplasm]. Glucose-6-phosphate transport via phosphate antiport (periplasm), encoded by uhpT [WP_086041861_1].
- 2 Phosphate [cytosol] + D-Glucosamine 6-phosphate [periplasm] → D-Glucosamine 6-phosphate [cytosol] + 2 Phosphate [periplasm]. D-Glucosamine 6-phosphate transport via phosphate antiport (periplasm), encoded by uhpT [WP_086041861_1].
- D-Glucarate [periplasm] + H+ [periplasm] ⇌ D-Glucarate [cytosol] + H+ [cytosol]. D-glucarate transport via proton symport, reversible (periplasm), encoded by MCCS_RS11200 [WP_086043423_1].
- Phosphate [cytosol] + Glycerol 3-phosphate [periplasm] → Glycerol 3-phosphate [cytosol] + Phosphate [periplasm]. Glycerol-3-phosphate : phosphate antiporter (periplasm), no gene assigned.
- Glycolate [periplasm] + H+ [periplasm] ⇌ Glycolate [cytosol] + H+ [cytosol]. Glycolate transport via proton symport, reversible (periplasm), encoded by WP_086043321.1.
- Glycine [periplasm] + H+ [periplasm] → Glycine [cytosol] + H+ [cytosol]. Glycine transport in via proton symport (periplasm), encoded by MCCS_RS00875 [WP_086041565_1].
- H2O [periplasm] ⇌ H2O [cytosol]. H2O transport via diffusion (periplasm), encoded by MCCS_RS10560 [WP_086043308_1] (can also be spontaneous).
- L-alanine-L-glutamate [periplasm] + H+ [periplasm] → L-alanine-L-glutamate [cytosol] + H+ [cytosol]. L-alanyl-L-glutamate transport in via proton symport (periplasm), encoded by MCCS_RS03305 [WP_086042009_1] or MCCS_RS03310 [WP_086042010_1].
- 2 Phosphate [cytosol] + D-Mannose 6-phosphate [periplasm] → D-Mannose 6-phosphate [cytosol] + 2 Phosphate [periplasm]. Mannose-6-phosphate transport via phosphate antiport (periplasm), encoded by uhpT [WP_086041861_1].
- Melibiose [cytosol] + H+ [periplasm] → H+ [cytosol] + Melibiose [periplasm]. Melibiose transport in via antiport (periplasm), encoded by MCCS_RS02010 [WP_086041770_1] or MCCS_RS02245 [WP_086041814_1].
- H+ [periplasm] + Mn2+ [periplasm] → H+ [cytosol] + Mn2+ [cytosol]. Manganese (Mn+2) transport in via proton symport (periplasm), encoded by MCCS_RS09250 [WP_086043097_1].
- ATP [cytosol] + H2O [cytosol] + 1,2-didodecanoyl-sn-glycerol 3-phosphate [cytosol] → ADP [cytosol] + H+ [cytosol] + Phosphate [cytosol] + 1,2-didodecanoyl-sn-glycerol 3-phosphate [periplasm]. Phosphatidate transport via ABC system (n-C12:0, periplasm), encoded by WP_086042419.1 or MCCS_RS09855 [WP_086043177_1] or MCCS_RS10425 [WP_086043284_1].
- ATP [cytosol] + H2O [cytosol] + 1,2-ditetradecanoyl-sn-glycerol 3-phosphate [cytosol] → ADP [cytosol] + H+ [cytosol] + Phosphate [cytosol] + 1,2-ditetradecanoyl-sn-glycerol 3-phosphate [periplasm]. Phosphatidate transport via ABC system (n-C14:0, periplasm), encoded by WP_086042419.1 or MCCS_RS09855 [WP_086043177_1] or MCCS_RS10425 [WP_086043284_1].
- ATP [cytosol] + H2O [cytosol] + 1,2-ditetradec-7-enoyl-sn-glycerol 3-phosphate [cytosol] → ADP [cytosol] + H+ [cytosol] + Phosphate [cytosol] + 1,2-ditetradec-7-enoyl-sn-glycerol 3-phosphate [periplasm]. Phosphatidate transport via ABC system (n-C14:1, periplasm), encoded by WP_086042419.1 or MCCS_RS09855 [WP_086043177_1] or MCCS_RS10425 [WP_086043284_1].
- ATP [cytosol] + H2O [cytosol] + 1,2-dihexadecanoyl-sn-glycerol 3-phosphate [cytosol] → ADP [cytosol] + H+ [cytosol] + Phosphate [cytosol] + 1,2-dihexadecanoyl-sn-glycerol 3-phosphate [periplasm]. Phosphatidate transport via ABC system (n-C16:0, periplasm), encoded by WP_086042419.1 or MCCS_RS09855 [WP_086043177_1] or MCCS_RS10425 [WP_086043284_1].
- ATP [cytosol] + H2O [cytosol] + 1,2-dihexadec-9-enoyl-sn-glycerol 3-phosphate [cytosol] → ADP [cytosol] + H+ [cytosol] + Phosphate [cytosol] + 1,2-dihexadec-9-enoyl-sn-glycerol 3-phosphate [periplasm]. Phosphatidate transport via ABC system (n-C16:1, periplasm), encoded by WP_086042419.1 or MCCS_RS09855 [WP_086043177_1] or MCCS_RS10425 [WP_086043284_1].
- ATP [cytosol] + H2O [cytosol] + 1,2-dioctadecanoyl-sn-glycerol 3-phosphate [cytosol] → ADP [cytosol] + H+ [cytosol] + Phosphate [cytosol] + 1,2-dioctadecanoyl-sn-glycerol 3-phosphate [periplasm]. Phosphatidate transport via ABC system (n-C18:0, periplasm), encoded by WP_086042419.1 or MCCS_RS09855 [WP_086043177_1] or MCCS_RS10425 [WP_086043284_1].
- ATP [cytosol] + H2O [cytosol] + 1,2-dioctadec-11-enoyl-sn-glycerol 3-phosphate [cytosol] → ADP [cytosol] + H+ [cytosol] + Phosphate [cytosol] + 1,2-dioctadec-11-enoyl-sn-glycerol 3-phosphate [periplasm]. Phosphatidate transport via ABC system (n-C18:1, periplasm), encoded by WP_086042419.1 or MCCS_RS09855 [WP_086043177_1] or MCCS_RS10425 [WP_086043284_1].
- ATP [cytosol] + H2O [cytosol] + Phosphatidylethanolamine (didodecanoyl, n-C12:0) [cytosol] → ADP [cytosol] + H+ [cytosol] + Phosphate [cytosol] + Phosphatidylethanolamine (didodecanoyl, n-C12:0) [periplasm]. Phosphatidylethanolamine transport via ABC system (n-C12:0, periplasm), encoded by WP_086042419.1 or MCCS_RS09855 [WP_086043177_1] or MCCS_RS10425 [WP_086043284_1].
- ATP [cytosol] + H2O [cytosol] + Phosphatidylethanolamine (ditetradecanoyl, n-C14:0) [cytosol] → ADP [cytosol] + H+ [cytosol] + Phosphate [cytosol] + Phosphatidylethanolamine (ditetradecanoyl, n-C14:0) [periplasm]. Phosphatidylethanolamine transport via ABC system (n-C14:0, periplasm), encoded by WP_086042419.1 or MCCS_RS09855 [WP_086043177_1] or MCCS_RS10425 [WP_086043284_1].
- ATP [cytosol] + H2O [cytosol] + Phosphatidylethanolamine (ditetradec-7-enoyl, n-C14:1) [cytosol] → ADP [cytosol] + H+ [cytosol] + Phosphate [cytosol] + Phosphatidylethanolamine (ditetradec-7-enoyl, n-C14:1) [periplasm]. Phosphatidylethanolamine transport via ABC system (n-C14:1, periplasm), encoded by WP_086042419.1 or MCCS_RS09855 [WP_086043177_1] or MCCS_RS10425 [WP_086043284_1].
- ATP [cytosol] + H2O [cytosol] + Phosphatidylethanolamine (dihexadecanoyl, n-C16:0) [cytosol] → ADP [cytosol] + H+ [cytosol] + Phosphate [cytosol] + Phosphatidylethanolamine (dihexadecanoyl, n-C16:0) [periplasm]. Phosphatidylethanolamine transport via ABC system (n-C16:0, periplasm), encoded by WP_086042419.1 or MCCS_RS09855 [WP_086043177_1] or MCCS_RS10425 [WP_086043284_1].
- ATP [cytosol] + H2O [cytosol] + Phosphatidylethanolamine (dihexadec-9enoyl, n-C16:1) [cytosol] → ADP [cytosol] + H+ [cytosol] + Phosphate [cytosol] + Phosphatidylethanolamine (dihexadec-9enoyl, n-C16:1) [periplasm]. Phosphatidylethanolamine transport via ABC system (n-C16:1, periplasm), encoded by WP_086042419.1 or MCCS_RS09855 [WP_086043177_1] or MCCS_RS10425 [WP_086043284_1].
- ATP [cytosol] + H2O [cytosol] + Phosphatidylethanolamine (dioctadecanoyl, n-C18:0) [cytosol] → ADP [cytosol] + H+ [cytosol] + Phosphate [cytosol] + Phosphatidylethanolamine (dioctadecanoyl, n-C18:0) [periplasm]. Phosphatidylethanolamine transport via ABC system (n-C18:0, periplasm), encoded by WP_086042419.1 or MCCS_RS09855 [WP_086043177_1] or MCCS_RS10425 [WP_086043284_1].
- ATP [cytosol] + H2O [cytosol] + Phosphatidylglycerophosphate (didodecanoyl, n-C12:0) [cytosol] → ADP [cytosol] + H+ [cytosol] + Phosphate [cytosol] + Phosphatidylglycerophosphate (didodecanoyl, n-C12:0) [periplasm]. Phosphatidylglycerophosphate transport via ABC system (n-C12:0, periplasm), encoded by WP_086042419.1 or MCCS_RS09855 [WP_086043177_1] or MCCS_RS10425 [WP_086043284_1].
- ATP [cytosol] + H2O [cytosol] + Phosphatidylglycerophosphate (ditetradecanoyl, n-C14:0) [cytosol] → ADP [cytosol] + H+ [cytosol] + Phosphate [cytosol] + Phosphatidylglycerophosphate (ditetradecanoyl, n-C14:0) [periplasm]. Phosphatidylglycerophosphate transport via ABC system (n-C14:0, periplasm), encoded by WP_086042419.1 or MCCS_RS09855 [WP_086043177_1] or MCCS_RS10425 [WP_086043284_1].
- ATP [cytosol] + H2O [cytosol] + Phosphatidylglycerophosphate (ditetradec-7-enoyl, n-C14:1) [cytosol] → ADP [cytosol] + H+ [cytosol] + Phosphate [cytosol] + Phosphatidylglycerophosphate (ditetradec-7-enoyl, n-C14:1) [periplasm]. Phosphatidylglycerophosphate transport via ABC system (n-C14:1, periplasm), encoded by WP_086042419.1 or MCCS_RS09855 [WP_086043177_1] or MCCS_RS10425 [WP_086043284_1].
- ATP [cytosol] + H2O [cytosol] + Phosphatidylglycerophosphate (dihexadec-9-enoyl, n-C16:1) [cytosol] → ADP [cytosol] + H+ [cytosol] + Phosphate [cytosol] + Phosphatidylglycerophosphate (dihexadec-9-enoyl, n-C16:1) [periplasm]. Phosphatidylglycerophosphate transport via ABC system (n-C16:1, periplasm), encoded by WP_086042419.1 or MCCS_RS09855 [WP_086043177_1] or MCCS_RS10425 [WP_086043284_1].
- ATP [cytosol] + H2O [cytosol] + Phosphatidylglycerophosphate (dioctadec-11-enoyl, n-C18:1) [cytosol] → ADP [cytosol] + H+ [cytosol] + Phosphate [cytosol] + Phosphatidylglycerophosphate (dioctadec-11-enoyl, n-C18:1) [periplasm]. Phosphatidylglycerophosphate transport via ABC system (n-C18:1, periplasm), encoded by WP_086042419.1 or MCCS_RS09855 [WP_086043177_1] or MCCS_RS10425 [WP_086043284_1].
- ATP [cytosol] + H2O [cytosol] + Putrescine [periplasm] → ADP [cytosol] + H+ [cytosol] + Phosphate [cytosol] + Putrescine [cytosol]. Putrescine transport via ABC system (periplasm) (EC 3.6.3.31), encoded by MCCS_RS02620 [WP_086041877_1].
- ATP [cytosol] + H2O [cytosol] + Salmochelin-S4 [cytosol] → ADP [cytosol] + H+ [cytosol] + Phosphate [cytosol] + Salmochelin-S4 [periplasm]. Salmochelin S4 transport via ABC system periplasm, encoded by MCCS_RS04040 [WP_086042146_1].
- H+ [periplasm] + Shikimate [periplasm] → H+ [cytosol] + Shikimate [cytosol]. Shikimate transport in via proton symport (periplasm), encoded by MCCS_RS00725 [WP_086041538_1].
- H+ [periplasm] + 4-Hydroxybenzoate [periplasm] ⇌ 4-Hydroxybenzoate [cytosol] + H+ [cytosol]. UHBZ1t LPAREN pp RPAREN, no gene assigned.
- L-Arabinose [periplasm] + H+ [periplasm] ⇌ L-Arabinose [cytosol] + H+ [cytosol]. L-arabinose transport via proton symport (periplasm), no gene assigned.
- L-Arabinose [cytosol] + H+ [periplasm] → H+ [cytosol] + L-Arabinose [periplasm]. L-arabinose transport via proton antiport (periplasm), encoded by MCCS_RS02010 [WP_086041770_1] or MCCS_RS02245 [WP_086041814_1].
- ATP [cytosol] + H2O [cytosol] + D Arabinose [periplasm] → ADP [cytosol] + H+ [cytosol] + Phosphate [cytosol] + D Arabinose [cytosol]. D-arabinose transport via ABC system (periplasm), no gene assigned.
- H+ [periplasm] + D Arabinose [cytosol] → H+ [cytosol] + D Arabinose [periplasm]. D-arabinose transport via proton antiport (periplasm), encoded by MCCS_RS02010 [WP_086041770_1] or MCCS_RS02245 [WP_086041814_1] or ccpA [WP_086043007_1].
- ATP [cytosol] + Reduced glutathione [cytosol] + H2O [cytosol] → ADP [cytosol] + H+ [cytosol] + Phosphate [cytosol] + Reduced glutathione [periplasm]. Glutathione export via ABC system (cytoplasm to periplasm), encoded by MCCS_RS07900 [WP_086042839_1].
- ATP [cytosol] + H2O [cytosol] + Reduced glutathione [periplasm] → ADP [cytosol] + Reduced glutathione [cytosol] + H+ [cytosol] + Phosphate [cytosol]. Reduced glutathione via ABC system (periplasm), no gene assigned.
- Lactose [cytosol] + H+ [periplasm] → H+ [cytosol] + Lactose [periplasm]. Lactose transport via proton aniport (periplasm), encoded by MCCS_RS02010 [WP_086041770_1] or MCCS_RS02245 [WP_086041814_1] or MCCS_RS03040 [WP_086041956_1].
- H+ [periplasm] + Lactose [periplasm] ⇌ H+ [cytosol] + Lactose [cytosol]. Lactose transport via proton symport (periplasm), no gene assigned.